AMP biosynthesis via salvage pathway in Tepiditoga spiralis

Class: Purine metabolism. Proteins placed by automatic annotation (unreviewed entries).

Sub-pathway: AMP from ADP
Step 1 of 1: adenylate kinase (EC 2.7.4.3). Genes: adk (OSSY52_10580, A0A7G1G7K4)
  AMP + ATP = 2 ADP [RHEA:12973]

Sub-pathway: AMP from adenine
Step 1 of 1: adenine phosphoribosyltransferase (EC 2.4.2.7). Genes: apt (OSSY52_07030, A0A7G1G917)
  AMP + diphosphate = 5-phospho-alpha-D-ribose 1-diphosphate + adenine [RHEA:16609]
